Organism: Propionispira arboris. Proteins placed by automatic annotation (unreviewed entries).

Member: N-acetylglucosaminyldiphosphoundecaprenol N-acetyl-beta-D-mannosaminyltransferase (EC 2.4.1.187). Genes: SAMN05660742_103252 (A0A1H6WB23)
  UDP-N-acetyl-alpha-D-mannosamine + N-acetyl-alpha-D-glucosaminyl-di-trans,octa-cis-undecaprenyl diphosphate = N-acetyl-beta-D-mannosaminyl-(1->4)-N-acetyl-alpha-D-glucosaminyl di-trans,octa-cis-undecaprenyl diphosphate + UDP + H(+) [RHEA:16053]

Pathway: teichoic acid biosynthesis (cell wall biogenesis) in Propionispira arboris.
